Pentose phosphate pathway - Campylobacter lari RM2100
KEGG pathway cla00030
Organism: Campylobacter lari RM2100 (Prokaryotes > Bacteria > Campylobacterota > Campylobacter)
The steps and any description are KEGG's general ones. This genome's genes are matched to them by orthology.
Class: Metabolism > Carbohydrate metabolism

## Pentose phosphate pathway, non-oxidative phase, fructose-6P => ribose-5P (module M00007, complete in this genome)
1) D-Fructose 6-phosphate + D-Glyceraldehyde 3-phosphate <=> D-Erythrose 4-phosphate + D-Xylulose 5-phosphate (R01067, EC 2.2.1.1). Catalysed by transketolase: tkt (CLA_0116).
2) D-Erythrose 4-phosphate + D-Fructose 6-phosphate <=> Sedoheptulose 7-phosphate + D-Glyceraldehyde 3-phosphate. Sedoheptulose 7-phosphate + D-Glyceraldehyde 3-phosphate <=> D-Erythrose 4-phosphate + D-Fructose 6-phosphate (R08575, EC 2.2.1.2). Catalysed by transaldolase: tal (CLA_1365).
3) Sedoheptulose 7-phosphate + D-Glyceraldehyde 3-phosphate <=> D-Ribose 5-phosphate + D-Xylulose 5-phosphate (R01641, EC 2.2.1.1). Catalysed by transketolase: tkt.
4) D-Xylulose 5-phosphate <=> D-Ribulose 5-phosphate. D-Ribulose 5-phosphate <=> D-Xylulose 5-phosphate (R01529, EC 5.1.3.1). Catalysed by ribulose-phosphate 3-epimerase: rpe (CLA_1028).
5) D-Ribulose 5-phosphate <=> D-Ribose 5-phosphate. D-Ribose 5-phosphate <=> D-Ribulose 5-phosphate (R01056, EC 5.3.1.6). Catalysed by ribose 5-phosphate isomerase B: rpiB (CLA_0682).

## Pentose phosphate pathway (Pentose phosphate cycle) (module M00004, partly present)
1) beta-D-Glucose 6-phosphate => D-Glucono-1,5-lactone 6-phosphate. Reaction R02736 or R10907. No gene is listed for this step.
2) D-Glucono-1,5-lactone 6-phosphate => 6-Phospho-D-gluconate. Reaction R02035. No gene is listed for this step.
3) 6-Phospho-D-gluconate => D-Ribulose 5-phosphate. Reaction R01528 or R10221. No gene is listed for this step.
4) D-Ribulose 5-phosphate <=> D-Xylulose 5-phosphate. Reaction R01529 (rpe), as in step 4 of module M00007.
5) From the product of step 3: D-Ribulose 5-phosphate <=> D-Ribose 5-phosphate. Reaction R01056 (rpiB), as in step 5 of module M00007.
6) D-Ribose 5-phosphate + D-Xylulose 5-phosphate <=> Sedoheptulose 7-phosphate + D-Glyceraldehyde 3-phosphate. Reaction R01641 (tkt), as in step 3 of module M00007.
7) Sedoheptulose 7-phosphate + D-Glyceraldehyde 3-phosphate <=> D-Erythrose 4-phosphate + D-Fructose 6-phosphate. Reaction R08575 (tal), as in step 2 of module M00007.
8) D-Erythrose 4-phosphate + D-Xylulose 5-phosphate <=> D-Fructose 6-phosphate + D-Glyceraldehyde 3-phosphate. Reaction R01067 (tkt), as in step 1 of module M00007.
9) D-Fructose 6-phosphate <=> alpha-D-Glucose 6-phosphate. alpha-D-Glucose 6-phosphate <=> D-Fructose 6-phosphate (R13199, EC 5.3.1.9). Catalysed by glucose-6-phosphate isomerase: pgi (CLA_0249).
10) alpha-D-Glucose 6-phosphate <=> beta-D-Glucose 6-phosphate (R02739, EC 5.3.1.9). Catalysed by glucose-6-phosphate isomerase: pgi.

## Further reactions
D-Fructose 1,6-bisphosphate <=> D-Glyceraldehyde 3-phosphate. D-Fructose 1,6-bisphosphate <=> Glycerone phosphate + D-Glyceraldehyde 3-phosphate (R01068, EC 4.1.2.13). Catalysed by fructose-bisphosphate aldolase, class II: fbaA (CLA_0913).
D-Ribose 5-phosphate <=> 5-Phospho-alpha-D-ribose 1-diphosphate. ATP + D-Ribose 5-phosphate <=> AMP + 5-Phospho-alpha-D-ribose 1-diphosphate (R01049, EC 2.7.6.1). Catalysed by ribose-phosphate pyrophosphokinase: prs (CLA_1270).
D-Fructose 1,6-bisphosphate => D-Fructose 6-phosphate. D-Fructose 1,6-bisphosphate + H2O <=> D-Fructose 6-phosphate + Orthophosphate (R00762, EC 3.1.3.11). Catalysed by fructose-1,6-bisphosphatase I: fbp (CLA_0722).
alpha-D-Glucose 6-phosphate <=> beta-D-Fructose 6-phosphate (R02740, EC 5.3.1.9). Catalysed by glucose-6-phosphate isomerase: pgi.
alpha-D-Ribose 1-phosphate <=> D-Ribose 5-phosphate (R01057, EC 5.4.2.2). Catalysed by phosphomannomutase / phosphoglucomutase: CLA_0256.

## Modules complete in this genome
PRPP biosynthesis, ribose-5P => PRPP (M00005)
Pentose phosphate pathway, non-oxidative phase, fructose-6P => ribose-5P (M00007)
